Organism: Rattus norvegicus (translated from human by orthology)
Evidence: text mining, prediction, high-throughput screens or automatic expansion of pathway diagrams; not curated as such by hand

Text-mined or predicted regulation:
- A6HC66 induces transcription of [this gene product] [ExTRI, HTRIdb, PAZAR, DoRothEA confidence D; PMID 23792163, 19828020]
- Prdm14 regulates transcription of [this gene product] [PAZAR, DoRothEA confidence D; PMID 20953172]
- Transcription factors without a cited paper, each regulates transcription of [this gene product]: A0A8I5ZMQ8, E2f4, Egr1, Epas1, Esr1, Ets1, Fos, Foxa1, Foxp1, Gata2, Gata3, Hnf4a, Mitf, Runx1, Tal1, Tfap2c [PAZAR, DoRothEA confidence D]

Target: Wsb1
Identifier: A6HH82